# Mismatch repair - Staphylococcus pettenkoferi
KEGG pathway spet03430
Organism: Staphylococcus pettenkoferi (Prokaryotes > Bacteria > Bacilli > Staphylococcus)
Derived from the reference map by orthology, which does not show that the pathway is active here.
Class: Genetic Information Processing > Replication and repair

[Genes]
* mutS (CEP67_01165): DNA mismatch repair protein MutS [K03555]
* CEP67_00520: endonuclease MutS2 [K07456]
* CEP67_01170: DNA mismatch repair endonuclease MutL [K03572]
* pcrA (CEP67_03965): DNA helicase PcrA [K03657; EC 5.6.2.4]
* CEP67_02100: exodeoxyribonuclease VII large subunit [K03601; EC 3.1.11.6]
* CEP67_02095: exodeoxyribonuclease VII small subunit [K03602; EC 3.1.11.6]
* recJ (CEP67_02650): single-stranded-DNA-specific exonuclease RecJ [K07462; EC 3.1.-.-]
* CEP67_04500: single-stranded DNA-binding protein [K03111]
* CEP67_08775: single-stranded DNA-binding protein [K03111]
* CEP67_10910: single-stranded DNA-binding protein [K03111]
* CEP67_02970: DNA polymerase III subunit alpha [K02337; EC 2.7.7.7]
* polC (CEP67_01010): PolC-type DNA polymerase III [K03763; EC 2.7.7.7]
* CEP67_08635: DNA polymerase III subunit beta [K02338; EC 2.7.7.7]
* CEP67_09095: DNA polymerase III subunit gamma/tau [K02343; EC 2.7.7.7]
* CEP67_02400: DNA polymerase III subunit delta [K02340; EC 2.7.7.7]
* CEP67_09155: DNA polymerase III subunit delta' [K02341; EC 2.7.7.7]
* CEP67_03905: DNA polymerase III subunit epsilon [K02342; EC 2.7.7.7]
* ligA (CEP67_03960): NAD-dependent DNA ligase LigA [K01972; EC 6.5.1.2]
